Organism: Saccharomyces cerevisiae S288C

Components:
1. SUV3 (ATP-dependent RNA helicase SUV3, mitochondrial, UniProt P32580)
2. MTC2 (Maintenance of telomere capping protein 2, UniProt P34246)
3. MEC3 (DNA damage checkpoint control protein MEC3, UniProt Q02574)
4. DDC1 (DNA damage checkpoint protein 1, UniProt Q08949)

Evidence: machine learning method evidence used in automatic assertion (ECO:0008004)

Complex: Predicted complex DDC1-MEC3-MTC2-SUV3
Complex Portal accession: CPX-27774